Strigolactone biosynthesis

Organism: Manihot esculenta
Source: Plant Reactome R-MES-5367729; GO: strigolactone biosynthetic process (GO:1901601)

Inferred computationally, by protein orthology, from the curated rice pathway; names of forms and residue numbers follow that pathway's proteins.

Parent pathway: Hormone signaling, transport, and metabolism; Strigolactone signaling

Steps (the source gives no order; links and order are inferred where one step's product is used by another):

Step 1: beta-carotene [plastid stroma]->9-cis-beta-carotene [plastid stroma]
Reaction: beta-carotene -> 9-cis-beta-carotene
Takes place in: plastid stroma
Catalyst: LOC110615102, cis-trans isomerase activity (EC 5.2)
Leads to: step 2

Step 2: 9-cis-beta-carotene [plastid stroma]->9-cis-10'-apo-beta-carotenal [plastid stroma]
Reaction: 9-cis-beta-carotene + O2 -> 9-cis-10'-apo-beta-carotenal + beta-ionone
Takes place in: plastid stroma
Catalyst: LOC110615144, oxidoreductase activity, acting on single donors with incorporation of molecular oxygen, incorporation of two atoms of oxygen (EC 1.13.11)
Leads to: step 3

Step 3: 9-cis-10'-apo-beta-carotenal [plastid stroma]->(2E,4E,6E)-7-hydroxy-4-methylhepta-2,4,6-trienal [plastid stroma]
Reaction: 9-cis-10'-apo-beta-carotenal + 2 O2 -> (2E,4E,6E)-7-hydroxy-4-methylhepta-2,4,6-trienal + carlactone
Takes place in: plastid stroma
Catalyst: LOC110603430, oxidoreductase activity, acting on single donors with incorporation of molecular oxygen, incorporation of two atoms of oxygen (EC 1.13.11)

Step 4: carlactone [cytosol]->strigolactone [cytosol]
Reaction: carlactone -> strigolactone
Takes place in: cytosol
Catalyst: LOC110604228, oxidoreductase activity, acting on paired donors, with incorporation or reduction of molecular oxygen, NAD(P)H as one donor, and incorporation of one atom of oxygen (EC 1.14.13)

Members (4): LOC110603430, LOC110604228, LOC110615102, LOC110615144